# Vesicle trafficking > ER export trafficking > vesicle tethering > TRAPP-I tethering complex > component TRAPPC2/TRS20

Organism: Oryza sativa ssp. japonica
Source: MapMan bin assignment (PLAZA 5.0)

Genes assigned to this bin (2):
- LOC4329971 (uncharacterized LOC4329971)
- LOC4336326 (uncharacterized LOC4336326)

Identifier: 22.1.3.1.2
Parent bin: Vesicle trafficking > ER export trafficking > vesicle tethering > TRAPP-I tethering complex
